Pathway: Teichoic acid biosynthesis - Azospirillum thiophilum
KEGG pathway ati00552
Organism: Azospirillum thiophilum (Prokaryotes > Bacteria > Alphaproteobacteria > Azospirillum)
The steps and any description are KEGG's general ones. This genome's genes are matched to them by orthology.
Class: Metabolism > Glycan biosynthesis and metabolism

Teichoic acids (TAs) are a class of cell surface glycopolymers found in the cell wall of Gram-positive bacteria. They are anionic polymers consisting of glycerol phosphate (GroP) or ribitol phosphate (RboP) repeat units linked by phosphodiester bonds. There are two types of teichoic acids: wall teichoic acid (WTA), which is attached to peptidoglycan by a disaccharide linkage unit, and lipoteichoic acid (LTA), which is attached to the plasma membrane by the Glc-DAG anchor. The repat units of both WTA and LTA may further be modified by glycosyl residues and/or D-alanine esters, generating structural variations.

Reactions:
- di-trans,poly-cis-Undecaprenyl diphosphate => di-trans,poly-cis-Undecaprenyl phosphate. di-trans,poly-cis-Undecaprenyl diphosphate + H2O <=> di-trans,poly-cis-Undecaprenyl phosphate + Orthophosphate (R05627, EC 3.6.1.27). Catalysed by undecaprenyl-diphosphatase: AL072_03585.
